Organism: Selaginella moellendorffii
Source: MapMan bin assignment (PLAZA 5.0)

Nucleoporin (1):
SMO351G0411

Nucleoporin (1):
SMO203G0250

MapMan bin: Protein translocation > nucleus > nucleocytoplasmic transport > nuclear pore complex (NPC) > nuclear basket
Identifier: 23.5.1.1.5
Parent bin: Protein translocation > nucleus > nucleocytoplasmic transport > nuclear pore complex (NPC)
Child terms with annotated genes: Protein translocation > nucleus > nucleocytoplasmic transport > nuclear pore complex (NPC) > nuclear basket > nucleoporin (NUP50) (1); Protein translocation > nucleus > nucleocytoplasmic transport > nuclear pore complex (NPC) > nuclear basket > nucleoporin (NUA) (1)
